EMBL GEMs Caballeronia glebae: Lipids
Organism: Caballeronia glebae
6 reactions and 5 genes.
The model file names no subsystems; reactions are grouped by the subsystem or pathway that their identifiers have in BiGG, VMH, KEGG or MetaCyc, so a group may be only a fragment of its pathway.

1. Acetyl CoA C acyltransferase  decanoyl CoA, EC 2.3.1.16
   Acetyl-CoA + Decanoyl CoA <-> 3-Oxododecanoyl-CoA + CoA  (cytosol)
   Genes: WP_086965270.1

2. Acetyl CoA C acyltransferase  dodecanoyl CoA
   Acetyl-CoA + Dodecanoyl CoA n C120CoA <-> 3-Oxotetradecanoyl-CoA + CoA  (cytosol)
   Genes: WP_086965270.1

3. Acyl CoA dehydrogenase  2 methylbutnoyl CoA, EC 1.3.99.2
   O2 + 2 2-Methylbutanoyl-CoA -> 2 H2O + 2 Trans-2-Methylbut-2-enoyl-CoA  (cytosol)
   Genes: WP_086966355.1 or WP_086966471.1

4. Acyl CoA dehydrogenase  decanoyl CoA, EC 1.1.1, 1.3.99.3
   NAD+ + Decanoyl CoA <-> Trans-Dec-2-enoyl-CoA + H+ + NADH  (cytosol)
   Genes: WP_086966439.1

5. Acyl CoA dehydrogenase  dodecanoyl CoA
   NAD+ + Dodecanoyl CoA n C120CoA <-> H+ + NADH + Trans Dodec 2 enoyl CoA  (cytosol)
   Genes: WP_086966439.1

6. 3 hydroxyacyl CoA dehydrogenase
   NAD+ + 3-Hydroxy-2-methylpropanoate -> H+ + NADH + S Methylmalonate semialdehyde  (cytosol)
   Genes: WP_086965268.1